Maackiain biosynthesis

Organism: Oryza officinalis
Source: Plant Reactome R-OOF-1119395

Inferred computationally, by protein orthology, from the curated rice pathway; names of forms and residue numbers follow that pathway's proteins.

Part of: Secondary metabolism

Steps:

1. 2'-hydroxypseudobaptigenin+NADPH->(-)-sophorol+NADP+
Equation: 2'-hydroxypseudobaptigenin + NADPH → (-)-sophorol + NADP+
Compartment: cytosol
Catalysed by: Homologues of isoflavone reductase homolog IRL (LOC_OS01G01650.1), 2'-hydroxyisoflavone reductase activity (EC 1.3.1.45)
Where:
  Homologues of isoflavone reductase homolog IRL (LOC_OS01G01650.1) = any of OfLcomp12154_c0_seq1, OfLcomp12154_c0_seq2

Participating genes (2): OfLcomp12154_c0_seq1, OfLcomp12154_c0_seq2